Galactose metabolism in Desulfitobacterium hafniense Y51

Class: Carbohydrate metabolism. Proteins placed by automatic annotation (unreviewed entries).

Member: UDP-glucose 4-epimerase (EC 5.1.3.2). Genes: DSY3287 (Q24SB6)
  UDP-alpha-D-glucose = UDP-alpha-D-galactose [RHEA:22168]
